L-histidine degradation into L-glutamate in Octopus sinensis

Class: Amino-acid degradation. Proteins placed by automatic annotation (unreviewed entries).

Sub-pathway: N-formimidoyl-L-glutamate from L-histidine
Step 1 of 3: histidine ammonia-lyase (EC 4.3.1.3). Genes: LOC115210530 (A0A6P7SAD4)
  L-histidine = trans-urocanate + NH4(+) [RHEA:21232]
Step 2 of 3: urocanate hydratase (EC 4.2.1.49). Genes: LOC115214045 (A0A6P7SKG3)
  4-imidazolone-5-propanoate = trans-urocanate + H2O [RHEA:13101]
Step 3 of 3: imidazolonepropionase (EC 3.5.2.7). Genes: LOC115212362 (A0A6P7SF75)
  4-imidazolone-5-propanoate + H2O = N-formimidoyl-L-glutamate [RHEA:23660]

Not placed at a step:
Other members. Genes: LOC115216718 (A0A6P7SW18)
